Thiamine diphosphate biosynthesis in Enterococcus italicus DSM 15952

Class: Cofactor biosynthesis. Proteins placed by automatic annotation (unreviewed entries).

Sub-pathway: 4-methyl-5-(2-phosphoethyl)-thiazole from 5-(2-hydroxyethyl)-4-methylthiazole
Step 1 of 1: hydroxyethylthiazole kinase (EC 2.7.1.50). Genes: thiM (HMPREF9088_0688, E6LE98)
  5-(2-hydroxyethyl)-4-methylthiazole + ATP = 4-methyl-5-(2-phosphooxyethyl)-thiazole + ADP + H(+) [RHEA:24212]

Sub-pathway: thiamine phosphate from 4-amino-2-methyl-5-diphosphomethylpyrimidine and 4-methyl-5-(2-phosphoethyl)-thiazole
Step 1 of 1: thiamine phosphate synthase (EC 2.5.1.3). Genes: thiE (HMPREF9088_0687, E6LE97)
  2-[(2R,5Z)-2-carboxy-4-methylthiazol-5(2H)-ylidene]ethyl phosphate + 4-amino-2-methyl-5-(diphosphooxymethyl)pyrimidine + 2 H(+) = thiamine phosphate + CO2 + diphosphate [RHEA:47844]
  2-(2-carboxy-4-methylthiazol-5-yl)ethyl phosphate + 4-amino-2-methyl-5-(diphosphooxymethyl)pyrimidine + 2 H(+) = thiamine phosphate + CO2 + diphosphate [RHEA:47848]
  4-methyl-5-(2-phosphooxyethyl)-thiazole + 4-amino-2-methyl-5-(diphosphooxymethyl)pyrimidine + H(+) = thiamine phosphate + diphosphate [RHEA:22328]

Not placed at a step:
Member: tRNA uracil 4-sulfurtransferase (EC 2.8.1.4). Genes: thiI (HMPREF9088_1824, E6LHI4)
  [ThiI sulfur-carrier protein]-S-sulfanyl-L-cysteine + a uridine in tRNA + 2 reduced [2Fe-2S]-[ferredoxin] + ATP + H(+) = [ThiI sulfur-carrier protein]-L-cysteine + a 4-thiouridine in tRNA + 2 oxidized [2Fe-2S]-[ferredoxin] + AMP + diphosphate [RHEA:24176]
  [ThiS sulfur-carrier protein]-C-terminal Gly-Gly-AMP + S-sulfanyl-L-cysteinyl-[cysteine desulfurase] + AH2 = [ThiS sulfur-carrier protein]-C-terminal-Gly-aminoethanethioate + L-cysteinyl-[cysteine desulfurase] + A + AMP + 2 H(+) [RHEA:43340]
Member: aminopyrimidine aminohydrolase (EC 3.5.99.2). Genes: HMPREF9088_0639 (E6LE49), tenA (HMPREF9088_0640, E6LE50), tenA2 (HMPREF9088_0690, E6LEA0)
  4-amino-5-aminomethyl-2-methylpyrimidine + H2O = 4-amino-5-hydroxymethyl-2-methylpyrimidine + NH4(+) [RHEA:31799]
  thiamine + H2O = 5-(2-hydroxyethyl)-4-methylthiazole + 4-amino-5-hydroxymethyl-2-methylpyrimidine + H(+) [RHEA:17509]
